Organism: Fulvimonas soli. Proteins placed by automatic annotation (unreviewed entries).

Sub-pathway: malonyl-CoA from acetyl-CoA
Step 1 of 1: biotin carboxylase (EC 6.3.4.14). Genes: C7456_10763 (A0A316HZS5)
  N(6)-biotinyl-L-lysyl-[protein] + hydrogencarbonate + ATP = N(6)-carboxybiotinyl-L-lysyl-[protein] + ADP + phosphate + H(+) [RHEA:13501]
Step 1 of 1: acetyl-CoA carboxytransferase (EC 2.1.3.15). Genes: accD (C7456_10936, A0A316HYM0), accA (C7456_103150, A0A316IFH1)
  N(6)-carboxybiotinyl-L-lysyl-[protein] + acetyl-CoA = N(6)-biotinyl-L-lysyl-[protein] + malonyl-CoA [RHEA:54728]

Pathway: malonyl-CoA biosynthesis (lipid metabolism) in Fulvimonas soli.
